EMBL GEMs Sphingobium xenophagum NBRC 107872: Central Metabolism
Organism: Sphingobium xenophagum NBRC 107872
4 reactions and 5 genes.
The model file names no subsystems; reactions are grouped by the subsystem or pathway that their identifiers have in BiGG, VMH, KEGG or MetaCyc, so a group may be only a fragment of its pathway.

- FAD + Glycerol 3-phosphate => Dihydroxyacetone phosphate + FADH2 in the cytosol. Glycerol-3-phosphate dehydrogenase (FAD) (EC 1.1.99.5), encoded by CJD35_RS17930 [WP_017181242_1].
- Myo-Inositol + NAD+ => H+ + NADH + 2-Inosose in the cytosol. Inositol 2-dehydrogenase (EC 1.1.1.18), encoded by WP_019053272.1.
- Acetoacetate + Succinyl-CoA => Acetoacetyl-CoA + Succinate in the cytosol. 3-oxoacid CoA-transferase (Succinyl-CoA: acetoacetate) (EC 2.8.3.5), encoded by CJD35_RS09050 [WP_026002045_1] or (CJD35_RS09040 [WP_017181026_1] and CJD35_RS09050 [WP_026002045_1]).
- ATP + Phosphate + Pyruvate => AMP + H+ + Phosphoenolpyruvate + Diphosphate in the cytosol. Pyruvate,phosphate dikinase. (EC 2.7.9.1), encoded by WP_019052054.1.